GDP-alpha-D-mannose biosynthesis in Pseudoscardovia suis

Class: Nucleotide-sugar biosynthesis. Proteins placed by automatic annotation (unreviewed entries).

Other members. Genes: PSSU_0704 (A0A261EYJ1)
